Pathway: Purine metabolism - Nostoc carneum
KEGG pathway ncw00230
Organism: Nostoc carneum (Prokaryotes > Bacteria > Cyanobacteriota > Nostoc)
The steps and any description are KEGG's general ones. This genome's genes are matched to them by orthology.
Only part of this genome's gene assignments is listed here.
Class: Metabolism > Nucleotide metabolism

[Reactions]
  5-Carboxyamino-1-(5-phospho-D-ribosyl)imidazole <=> 1-(5-Phospho-D-ribosyl)-5-amino-4-imidazolecarboxylate (R07405, EC 5.4.99.18). Catalysed by 5-(carboxyamino)imidazole ribonucleotide mutase: purK (NIES2107_49410).
  1-(5'-Phosphoribosyl)-5-amino-4-imidazolecarboxamide => 1-(5'-Phosphoribosyl)-5-formamido-4-imidazolecarboxamide. 10-Formyltetrahydrofolate + 1-(5'-Phosphoribosyl)-5-amino-4-imidazolecarboxamide <=> Tetrahydrofolate + 1-(5'-Phosphoribosyl)-5-formamido-4-imidazolecarboxamide (R04560, EC 2.1.2.3). Catalysed by phosphoribosylaminoimidazolecarboxamide formyltransferase / IMP cyclohydrolase: purH (NIES2107_27150).
  1-(5'-Phosphoribosyl)-5-formamido-4-imidazolecarboxamide <=> IMP. IMP + H2O <=> 1-(5'-Phosphoribosyl)-5-formamido-4-imidazolecarboxamide (R01127, EC 3.5.4.10). Catalysed by phosphoribosylaminoimidazolecarboxamide formyltransferase / IMP cyclohydrolase: purH.
  Adenosine => Inosine. Adenosine + H2O <=> Inosine + Ammonia (R01560, EC 3.5.4.4). Catalysed by adenosine deaminase: NIES2107_44400.
  D-Ribose 5-phosphate => 5-Phospho-alpha-D-ribose 1-diphosphate. ATP + D-Ribose 5-phosphate <=> AMP + 5-Phospho-alpha-D-ribose 1-diphosphate (R01049, EC 2.7.6.1). Catalysed by ribose-phosphate pyrophosphokinase: NIES2107_43800.
  Deoxyadenosine => Deoxyinosine. Deoxyadenosine + H2O <=> Deoxyinosine + Ammonia (R02556, EC 3.5.4.4). Catalysed by adenosine deaminase: NIES2107_44400.
  Urea => HCO3- + Ammonia. Urea + 2 H2O <=> HCO3- + 2 Ammonia (R13420, EC 3.5.1.5). Catalysed by urease subunit gamma: ureA (NIES2107_06580).
  ATP => 3',5'-Cyclic AMP. ATP <=> 3',5'-Cyclic AMP + Diphosphate (R00089, EC 4.6.1.1). Catalysed by adenylate cyclase: cyaA (NIES2107_27880).
  GTP => Guanosine 3'-diphosphate 5'-triphosphate. ATP + GTP <=> AMP + Guanosine 3'-diphosphate 5'-triphosphate (R00429, EC 2.7.6.5). Catalysed by GTP diphosphokinase / guanosine-3',5'-bis(diphosphate) 3'-diphosphatase: NIES2107_40250.
  Guanosine 3',5'-bis(diphosphate) <=> GDP. Guanosine 3',5'-bis(diphosphate) + H2O <=> GDP + Diphosphate (R00336, EC 3.1.7.2). Catalysed by GTP diphosphokinase / guanosine-3',5'-bis(diphosphate) 3'-diphosphatase: NIES2107_40250.
  GTP => 3',5'-Cyclic GMP. GTP <=> 3',5'-Cyclic GMP + Diphosphate (R00434, EC 4.6.1.1). Catalysed by adenylate cyclase: cyaA.
  Sulfate => Adenylyl sulfate. ATP + Sulfate <=> Diphosphate + Adenylyl sulfate (R00529, EC 2.7.7.4). Catalysed by sulfate adenylyltransferase: sat (NIES2107_38090).

[Modules complete in this genome]
  De novo purine biosynthesis, PRPP + glutamine => IMP (M00048)
  PRPP biosynthesis, ribose-5P => PRPP (M00005)
